Transport, extracellular in Bacillus andreraoultii KW 12
Subsystem of AGORA2 Bacillus andreraoultii KW 12, a genome-scale metabolic model of Bacillus andreraoultii KW 12, version 2.01. It holds 137 reactions and 140 genes.

- 1,2-Diacyl-sn-glycerol (dioctadecanoyl, n-C18:0) [extracellular space] → 1,2-Diacyl-sn-glycerol (dioctadecanoyl, n-C18:0) [cytosol]. 1,2 diacylglycerol transport (extracellular to cytoplasm, n-C18:0), no gene assigned.
- Acetoacetate [extracellular space] + proton [extracellular space] ⇌ Acetoacetate [cytosol] + proton [cytosol]. Acetoacetate Transport via Proton Symport, encoded by BN1078_RS03530.
- Acetaldehyde [extracellular space] ⇌ Acetaldehyde [cytosol]. Acetaldehyde Reversible Transport, no gene assigned.
- N-acetyl-D-glucosamine [extracellular space] + proton [extracellular space] → N-acetyl-D-glucosamine [cytosol] + proton [cytosol]. N-acetylglucosamine transport via proton symport irreversible, no gene assigned.
- N-acetyl-D-glucosamine [extracellular space] + Phosphoenolpyruvate [cytosol] → N-acetyl-D-glucosamine 6-phosphate(2-) [cytosol] + Pyruvate [cytosol]. N-Acetyl-D-glucosamine transport via PEP:Pyr PTS (EC 2.7.1.69), encoded by unknown gene and BN1078_RS03175 and BN1078_RS03175 and BN1078_RS03095.
- Acetate [extracellular space] ⇌ Acetate [cytosol]. acetate transporter, no gene assigned.
- Adenosylcobalamin [extracellular space] + ATP [cytosol] + Water [cytosol] → Adenosylcobalamin [cytosol] + ADP [cytosol] + proton [cytosol] + hydrogenphosphate [cytosol]. Adenosylcobalamin transport via ABC system, encoded by BN1078_RS09000 and BN1078_RS09005 and BN1078_RS08995.
- L-alanyl-L-aspartate [extracellular space] + ATP [cytosol] + Water [cytosol] → ADP [cytosol] + L-alanyl-L-aspartate [cytosol] + proton [cytosol] + hydrogenphosphate [cytosol]. L-alanyl-L-aspartate transport via ABC system, encoded by BN1078_RS06440 or (BN1078_RS14185 or BN1078_RS06430) or BN1078_RS06435 or (BN1078_RS03160 or BN1078_RS06505 or BN1078_RS14055 or BN1078_RS06420).
- L-alanyl-L-glutamine [extracellular space] + ATP [cytosol] + Water [cytosol] → ADP [cytosol] + L-alanyl-L-glutamine [cytosol] + proton [cytosol] + hydrogenphosphate [cytosol]. L-alanyl-L-glutamine transport via ABC system, encoded by BN1078_RS06440 or (BN1078_RS14185 or BN1078_RS06430) or BN1078_RS06435 or (BN1078_RS06420 or BN1078_RS14055 or BN1078_RS06505 or BN1078_RS03160).
- L-alanyl-L-glutamate [extracellular space] + ATP [cytosol] + Water [cytosol] → ADP [cytosol] + L-alanyl-L-glutamate [cytosol] + proton [cytosol] + hydrogenphosphate [cytosol]. L-alanyl-L-glutamate transport via ABC system, encoded by BN1078_RS06440 or (BN1078_RS14185 or BN1078_RS06430) or BN1078_RS06435 or (BN1078_RS06420 or BN1078_RS14055 or BN1078_RS03160 or BN1078_RS06505).
- L-alanylglycine [extracellular space] + ATP [cytosol] + Water [cytosol] → ADP [cytosol] + L-alanylglycine [cytosol] + proton [cytosol] + hydrogenphosphate [cytosol]. L-alanylglycine transport via ABC system, encoded by BN1078_RS06440 or (BN1078_RS06430 or BN1078_RS14185) or BN1078_RS06435 or (BN1078_RS06505 or BN1078_RS03160 or BN1078_RS06420 or BN1078_RS14055).
- L-alanyl-L-histidine [extracellular space] + ATP [cytosol] + Water [cytosol] → ADP [cytosol] + L-alanyl-L-histidine [cytosol] + proton [cytosol] + hydrogenphosphate [cytosol]. L-alanyl-L-histidine transport via ABC system, encoded by BN1078_RS06440 or (BN1078_RS14185 or BN1078_RS06430) or BN1078_RS06435 or (BN1078_RS03160 or BN1078_RS06505 or BN1078_RS14055 or BN1078_RS06420).
- L-alanyl-L-leucine [extracellular space] + ATP [cytosol] + Water [cytosol] → ADP [cytosol] + L-alanyl-L-leucine [cytosol] + proton [cytosol] + hydrogenphosphate [cytosol]. L-alanyl-L-leucine transport via ABC system, encoded by BN1078_RS06440 or (BN1078_RS14185 or BN1078_RS06430) or BN1078_RS06435 or (BN1078_RS14055 or BN1078_RS06420 or BN1078_RS03160 or BN1078_RS06505).
- L-alanyl-L-threonine [extracellular space] + ATP [cytosol] + Water [cytosol] → ADP [cytosol] + L-alanyl-L-threonine [cytosol] + proton [cytosol] + hydrogenphosphate [cytosol]. L-alanyl-L-threonine transport via ABC system, encoded by BN1078_RS06440 or (BN1078_RS14185 or BN1078_RS06430) or BN1078_RS06435 or (BN1078_RS06420 or BN1078_RS14055 or BN1078_RS06505 or BN1078_RS03160).
- Arbutin [extracellular space] + Phosphoenolpyruvate [cytosol] → Arbutin 6-phosphate [cytosol] + Pyruvate [cytosol]. arbutin transport via PEP:Pyr PTS, encoded by unknown gene and BN1078_RS03165 and BN1078_RS03165 and BN1078_RS03095 and BN1078_RS03165.
- L-arabinose [extracellular space] + ATP [cytosol] + Water [cytosol] → ADP [cytosol] + L-arabinose [cytosol] + proton [cytosol] + hydrogenphosphate [cytosol]. L-arabinose transport via ABC system (EC 3.6.3.17), encoded by (unknown gene and BN1078_RS01110 and BN1078_RS01115) or BN1078_RS03565 or BN1078_RS03815 or BN1078_RS03810 or BN1078_RS03805.
- Arsenobetaine [extracellular space] + ATP [cytosol] + Water [cytosol] → ADP [cytosol] + Arsenobetaine [cytosol] + proton [cytosol] + hydrogenphosphate [cytosol]. arsenobetaine transport in via ABC system, encoded by BN1078_RS00665 and BN1078_RS00675 and BN1078_RS00670.
- Arsenobetaine [extracellular space] + proton [extracellular space] ⇌ Arsenobetaine [cytosol] + proton [cytosol]. arsenobetaine transport in via proton symport, encoded by BN1078_RS00790 or BN1078_RS13635.
- L-asparagine [extracellular space] + proton [extracellular space] ⇌ L-asparagine [cytosol] + proton [cytosol]. L-asparagine reversible transport via proton symport, no gene assigned.
- arsenite [extracellular space] ⇌ arsenite [cytosol]. arsenite transport via diffusion, encoded by BN1078_RS14485.
- arsenate [extracellular space] ⇌ arsenate [cytosol]. Arsenate transport via permease, encoded by BN1078_RS14485.
- (R)-3-hydroxybutyrate [extracellular space] ⇌ (R)-3-hydroxybutyrate [cytosol]. Transport of (R)-3-hydroxybutanoate [extraorganism-cytosol](passive), encoded by BN1078_RS14855.
- ATP [cytosol] + Biotin [extracellular space] + Water [cytosol] → ADP [cytosol] + Biotin [cytosol] + proton [cytosol] + hydrogenphosphate [cytosol]. Biotin transport via ABC system, encoded by BN1078_RS10100.
- Butyrate [extracellular space] + proton [extracellular space] ⇌ Butyrate [cytosol] + proton [cytosol]. Butyrate Transport via Proton Symport, Reversible, encoded by BN1078_RS03530.
- Benzamide [extracellular space] + proton [extracellular space] ⇌ Benzamide [cytosol] + proton [cytosol]. Benzamide transport via proton symport, no gene assigned.
- benzoate [cytosol] → benzoate [extracellular space]. beta-glucuronidase reaction product export Benzoate, no gene assigned.
- calcium(2+) [extracellular space] + proton [cytosol] → calcium(2+) [cytosol] + proton [extracellular space]. Calcium transport via proton antiport, irreversible, no gene assigned.
- ATP [cytosol] + Cob(I)alamin [extracellular space] + Water [cytosol] → ADP [cytosol] + Cob(I)alamin [cytosol] + proton [cytosol] + hydrogenphosphate [cytosol]. Cob(1)alamin transport via ABC system (EC 3.6.3.33), encoded by BN1078_RS09005 and BN1078_RS08995 and unknown gene and BN1078_RS09000.
- ATP [cytosol] + Cob(II)alamin [extracellular space] + Water [cytosol] → ADP [cytosol] + Cob(II)alamin [cytosol] + proton [cytosol] + hydrogenphosphate [cytosol]. Cob(II)alamin transport via ABC system, encoded by BN1078_RS09005 and BN1078_RS08995 and BN1078_RS09000.
- ATP [cytosol] + Cadmium [cytosol] + Water [cytosol] → ADP [cytosol] + Cadmium [extracellular space] + proton [cytosol] + hydrogenphosphate [cytosol]. cadmium transport out via ABC system (EC 3.6.3.3, 3.6.3.46), encoded by BN1078_RS04245 or BN1078_RS04360 or BN1078_RS02200 or BN1078_RS04660.
- Cadmium [cytosol] + proton [extracellular space] + potassium [extracellular space] ⇌ Cadmium [extracellular space] + proton [cytosol] + potassium [cytosol]. cadmium transport out via antiport, reversible, encoded by BN1078_RS15730.
- potassium [extracellular space] ⇌ potassium [cytosol]. potassium transport via uniport reversible (facilitated diffusion), no gene assigned.
- proton [extracellular space] + potassium [cytosol] → proton [cytosol] + potassium [extracellular space]. potassium proton antiporter irreversible, encoded by BN1078_RS17000 or BN1078_RS16885.
- proton [extracellular space] + potassium [extracellular space] + Zinc [cytosol] ⇌ proton [cytosol] + potassium [cytosol] + Zinc [extracellular space]. Zinc transport out via antiport, encoded by BN1078_RS15730.
- ATP [cytosol] + Water [cytosol] + Zinc [extracellular space] → ADP [cytosol] + proton [cytosol] + hydrogenphosphate [cytosol] + Zinc [cytosol]. zinc transport via ABC system (EC 3.6.3.5), encoded by (BN1078_RS01870 or BN1078_RS09990) and (BN1078_RS11875 or BN1078_RS01860) and (BN1078_RS01865 or BN1078_RS11870).
- ATP [cytosol] + cellobiose [extracellular space] + Water [cytosol] → ADP [cytosol] + cellobiose [cytosol] + proton [cytosol] + hydrogenphosphate [cytosol]. Cellobiose transport via ATP transporter, no gene assigned.
- ATP [cytosol] + L-cysteinylglycine [extracellular space] + Water [cytosol] → ADP [cytosol] + L-cysteinylglycine [cytosol] + proton [cytosol] + hydrogenphosphate [cytosol]. L-cysteinylglycine transport via ABC system, encoded by BN1078_RS06440 or (BN1078_RS14185 or BN1078_RS06430) or BN1078_RS06435 or (BN1078_RS14055 or BN1078_RS06420 or BN1078_RS03160 or BN1078_RS06505).
- ATP [cytosol] + Choline [extracellular space] + Water [cytosol] → ADP [cytosol] + Choline [cytosol] + proton [cytosol] + hydrogenphosphate [cytosol]. choline transport via ABC system, encoded by BN1078_RS13945 and BN1078_RS13950 and BN1078_RS13935 and BN1078_RS13940.
- ATP [cytosol] + Choline sulfate [extracellular space] + Water [cytosol] → ADP [cytosol] + Choline sulfate [cytosol] + proton [cytosol] + hydrogenphosphate [cytosol]. Choline ABC transport, encoded by BN1078_RS13940 and BN1078_RS13935 and BN1078_RS13950 and BN1078_RS13945.
- Carbon dioxide [extracellular space] ⇌ Carbon dioxide [cytosol]. CO2 Transporter via Diffusion, no gene assigned.
- Co2+ [cytosol] ⇌ Co2+ [extracellular space]. cobalt transport in/out via permease (no H+), encoded by BN1078_RS08350.
- ATP [cytosol] + L-Carnitine [extracellular space] + Water [cytosol] → ADP [cytosol] + L-Carnitine [cytosol] + proton [cytosol] + hydrogenphosphate [cytosol]. L-carnitine transport via ABC system, encoded by BN1078_RS13940 and BN1078_RS13935 and BN1078_RS13950 and BN1078_RS13945.
- ATP [cytosol] + crotonobetaine [extracellular space] + Water [cytosol] → ADP [cytosol] + crotonobetaine [cytosol] + proton [cytosol] + hydrogenphosphate [cytosol]. Crotono-betaine ABC transport, encoded by BN1078_RS00675 and BN1078_RS00670 and BN1078_RS00665.
- meso-2,6-Diaminoheptanedioate [extracellular space] + ATP [cytosol] + Water [cytosol] → meso-2,6-Diaminoheptanedioate [cytosol] + ADP [cytosol] + proton [cytosol] + hydrogenphosphate [cytosol]. M-diaminopimelic acid ABC transport, no gene assigned.
- ATP [cytosol] + 2-deoxy-D-ribose [extracellular space] + Water [cytosol] → ADP [cytosol] + 2-deoxy-D-ribose [cytosol] + proton [cytosol] + hydrogenphosphate [cytosol]. Deoxyribose transport via ABC system, encoded by BN1078_RS18835 and BN1078_RS18840 and BN1078_RS18825 and BN1078_RS18830.
- Ethanol [extracellular space] + proton [extracellular space] ⇌ Ethanol [cytosol] + proton [cytosol]. ethanol reversible transport via proton symport, no gene assigned.
- ATP [cytosol] + Fe2+ [extracellular space] + Water [cytosol] → ADP [cytosol] + Fe2+ [cytosol] + proton [cytosol] + hydrogenphosphate [cytosol]. iron (II) transport via ABC system, encoded by BN1078_RS02320.
- ATP [cytosol] + Fe3+ [extracellular space] + Water [cytosol] → ADP [cytosol] + Fe3+ [cytosol] + proton [cytosol] + hydrogenphosphate [cytosol]. iron (III) transport via ABC system (EC 3.6.3.30), no gene assigned.
- Folate [extracellular space] + proton [extracellular space] ⇌ Folate [cytosol] + proton [cytosol]. Folate Transport via Proton Symport, no gene assigned.
- Formate [extracellular space] + proton [extracellular space] ⇌ Formate [cytosol] + proton [cytosol]. formate transport in via proton symport, encoded by BN1078_RS08515.
- D-Fructose [extracellular space] + Phosphoenolpyruvate [cytosol] → D-Fructose 1-phosphate [cytosol] + Pyruvate [cytosol]. D-fructose transport via PEP:Pyr PTS, encoded by unknown gene and BN1078_RS17590 and BN1078_RS17590 and BN1078_RS03095 and BN1078_RS17590.
- galactitol [extracellular space] + Phosphoenolpyruvate [cytosol] → Galactitol 1-phosphate [cytosol] + Pyruvate [cytosol]. Galactitol transport via PEP:Pyr PTS, encoded by BN1078_RS03095 and unknown genes.
- D-Glucosamine [extracellular space] + Phosphoenolpyruvate [cytosol] → D-Glucosamine 6-phosphate [cytosol] + Pyruvate [cytosol]. D-glucosamine transport via PEP:Pyr PTS, encoded by unknown gene and BN1078_RS03095.
- ATP [cytosol] + gamma-butyrobetaine [extracellular space] + Water [cytosol] → ADP [cytosol] + gamma-butyrobetaine [cytosol] + proton [cytosol] + hydrogenphosphate [cytosol]. gbbtn[c] ABC transport, encoded by BN1078_RS00665 and BN1078_RS00675 and BN1078_RS00670.
- D-gluconate [extracellular space] + proton [extracellular space] ⇌ D-gluconate [cytosol] + proton [cytosol]. D-gluconate transport via proton symport, reversible, encoded by BN1078_RS07275.
- ATP [cytosol] + D-glucose [extracellular space] + Water [cytosol] → ADP [cytosol] + D-glucose [cytosol] + proton [cytosol] + hydrogenphosphate [cytosol]. D-glucose transport via ABC system (EC 3.6.3.17), encoded by (BN1078_RS01115 and BN1078_RS01110 and unknown gene) or BN1078_RS03565.
- D-glucose [extracellular space] + Phosphoenolpyruvate [cytosol] → D-Glucose 6-phosphate [cytosol] + Pyruvate [cytosol]. D-glucose transport via PEP:Pyr PTS, encoded by (BN1078_RS03105 and BN1078_RS03105 and BN1078_RS03105) or (unknown gene and BN1078_RS03105 and BN1078_RS03105 and BN1078_RS03095 and BN1078_RS03105).
- ATP [cytosol] + L-glutamine [extracellular space] + Water [cytosol] → ADP [cytosol] + L-glutamine [cytosol] + proton [cytosol] + hydrogenphosphate [cytosol]. L-glutamine transport via ABC system (EC 3.6.3.21), encoded by unknown gene and BN1078_RS00745 and unknown gene.
- L-glutamate [extracellular space] + proton [extracellular space] ⇌ L-glutamate [cytosol] + proton [cytosol]. L-glutamate transport via proton symport, reversible, encoded by BN1078_RS07810 or BN1078_RS01325 or BN1078_RS14925 or BN1078_RS06875.
- ATP [cytosol] + Glycyl-L-asparagine [extracellular space] + Water [cytosol] → ADP [cytosol] + Glycyl-L-asparagine [cytosol] + proton [cytosol] + hydrogenphosphate [cytosol]. Glycyl-L-asparagine transport via ABC system, encoded by BN1078_RS06440 or (BN1078_RS06430 or BN1078_RS14185) or BN1078_RS06435 or (BN1078_RS06420 or BN1078_RS14055 or BN1078_RS03160 or BN1078_RS06505).
- ATP [cytosol] + Glycyl-L-aspartate [extracellular space] + Water [cytosol] → ADP [cytosol] + Glycyl-L-aspartate [cytosol] + proton [cytosol] + hydrogenphosphate [cytosol]. Glycyl-L-aspartate transport via ABC system, encoded by BN1078_RS06440 or (BN1078_RS06430 or BN1078_RS14185) or BN1078_RS06435 or (BN1078_RS06420 or BN1078_RS14055 or BN1078_RS06505 or BN1078_RS03160).
- ATP [cytosol] + glycine betaine [extracellular space] + Water [cytosol] → ADP [cytosol] + glycine betaine [cytosol] + proton [cytosol] + hydrogenphosphate [cytosol]. Glycine betaine transport via ABC system, encoded by (BN1078_RS00670 and BN1078_RS00675 and BN1078_RS00665) or BN1078_RS00675.
- glycine betaine [extracellular space] + proton [extracellular space] ⇌ glycine betaine [cytosol] + proton [cytosol]. Glycine betaine transport via proton symport, reversible, encoded by BN1078_RS13635 or BN1078_RS00790.
- Glycerol 3-phosphate [extracellular space] + proton [extracellular space] → Glycerol 3-phosphate [cytosol] + proton [cytosol]. glycerol-3-phosphate transport in via proton symport irreversible, encoded by BN1078_RS00145.
- ATP [cytosol] + Gly-Cys [extracellular space] + Water [cytosol] → ADP [cytosol] + Gly-Cys [cytosol] + proton [cytosol] + hydrogenphosphate [cytosol]. Gly-Cys ABC transporter, encoded by BN1078_RS06440 or (BN1078_RS14185 or BN1078_RS06430) or BN1078_RS06435 or (BN1078_RS06505 or BN1078_RS03160 or BN1078_RS06420 or BN1078_RS14055).
- Glycerol [cytosol] ⇌ Glycerol [extracellular space]. Glycerol Transport via Channel, encoded by BN1078_RS07580.
- ATP [cytosol] + Glycyl-L-glutamine [extracellular space] + Water [cytosol] → ADP [cytosol] + Glycyl-L-glutamine [cytosol] + proton [cytosol] + hydrogenphosphate [cytosol]. Glycyl-L-glutamine transport via ABC system, encoded by BN1078_RS06440 or (BN1078_RS14185 or BN1078_RS06430) or BN1078_RS06435 or (BN1078_RS06505 or BN1078_RS03160 or BN1078_RS06420 or BN1078_RS14055).
- ATP [cytosol] + Glycyl-L-glutamate [extracellular space] + Water [cytosol] → ADP [cytosol] + Glycyl-L-glutamate [cytosol] + proton [cytosol] + hydrogenphosphate [cytosol]. Glycyl-L-glutamate transport via ABC system, encoded by BN1078_RS06440 or (BN1078_RS14185 or BN1078_RS06430) or BN1078_RS06435 or (BN1078_RS06420 or BN1078_RS14055 or BN1078_RS03160 or BN1078_RS06505).
- Glycylleucine [extracellular space] + proton [extracellular space] → Glycylleucine [cytosol] + proton [cytosol]. Transport of Glycylleucine by the Apical Pept1 Amino Acid Transporters, encoded by BN1078_RS06440 or (BN1078_RS06430 or BN1078_RS14185) or BN1078_RS06435 or (BN1078_RS06505 or BN1078_RS03160 or BN1078_RS06420 or BN1078_RS14055).
- ATP [cytosol] + Glycyl-L-methionine [extracellular space] + Water [cytosol] → ADP [cytosol] + Glycyl-L-methionine [cytosol] + proton [cytosol] + hydrogenphosphate [cytosol]. Glycyl-L-methionine transport via ABC system, encoded by BN1078_RS06440 or (BN1078_RS14185 or BN1078_RS06430) or BN1078_RS06435 or (BN1078_RS06420 or BN1078_RS14055 or BN1078_RS06505 or BN1078_RS03160).
- ATP [cytosol] + Glycylphenylalanine [extracellular space] + Water [cytosol] → ADP [cytosol] + Glycylphenylalanine [cytosol] + proton [cytosol] + hydrogenphosphate [cytosol]. Glycyl-L-phenylalanine transport via ABC system, encoded by BN1078_RS06440 or (BN1078_RS06430 or BN1078_RS14185) or BN1078_RS06435 or (BN1078_RS06505 or BN1078_RS03160 or BN1078_RS14055 or BN1078_RS06420).
- ATP [cytosol] + Glycylproline [extracellular space] + Water [cytosol] → ADP [cytosol] + Glycylproline [cytosol] + proton [cytosol] + hydrogenphosphate [cytosol]. Glycyl-L-proline transport via ABC system, encoded by BN1078_RS06440 or (BN1078_RS06430 or BN1078_RS14185) or BN1078_RS06435 or (BN1078_RS14055 or BN1078_RS06420 or BN1078_RS03160 or BN1078_RS06505).
- ATP [cytosol] + Glycyl-L-tyrosine [extracellular space] + Water [cytosol] → ADP [cytosol] + Glycyl-L-tyrosine [cytosol] + proton [cytosol] + hydrogenphosphate [cytosol]. Glycyl-L-tyrosine transport via ABC system, encoded by BN1078_RS06440 or (BN1078_RS06430 or BN1078_RS14185) or BN1078_RS06435 or (BN1078_RS03160 or BN1078_RS06505 or BN1078_RS14055 or BN1078_RS06420).
- Water [extracellular space] ⇌ Water [cytosol]. H2O Transport via Diffusion, no gene assigned.
- ATP [cytosol] + Water [cytosol] + Protoheme [extracellular space] → ADP [cytosol] + proton [cytosol] + Protoheme [cytosol] + hydrogenphosphate [cytosol]. Heme transport via ABC system (EC 3.6.3.41), no gene assigned.
- ATP [cytosol] + Water [cytosol] + Hg2+ [cytosol] → ADP [cytosol] + proton [cytosol] + Hg2+ [extracellular space] + hydrogenphosphate [cytosol]. Mercury (Hg+2) ABC transporter, encoded by BN1078_RS04660 or BN1078_RS02200 or BN1078_RS04360 or BN1078_RS04245.
- Hypoxanthine [extracellular space] ⇌ Hypoxanthine [cytosol]. Hypoxanthine Transport, encoded by BN1078_RS03150 or BN1078_RS15570 or BN1078_RS03115.
- ATP [cytosol] + Water [cytosol] + L-isoleucine [extracellular space] → ADP [cytosol] + proton [cytosol] + L-isoleucine [cytosol] + hydrogenphosphate [cytosol]. L-isoleucine transport via ABC system, encoded by (BN1078_RS09255 or BN1078_RS10350) or (BN1078_RS10355 or BN1078_RS09280) or (BN1078_RS10340 or BN1078_RS09265) or (BN1078_RS10345 or BN1078_RS09260) or (BN1078_RS09270 or BN1078_RS10335).
- proton [extracellular space] + L-isoleucine [extracellular space] ⇌ proton [cytosol] + L-isoleucine [cytosol]. L-isoleucine reversible transport via proton symport, encoded by BN1078_RS17675 or BN1078_RS01395 or BN1078_RS06360.
- ATP [cytosol] + Water [cytosol] + L-leucine [extracellular space] → ADP [cytosol] + proton [cytosol] + L-leucine [cytosol] + hydrogenphosphate [cytosol]. L-leucine transport via ABC system, encoded by (BN1078_RS10350 or BN1078_RS09255) or (BN1078_RS10355 or BN1078_RS09280) or (BN1078_RS09265 or BN1078_RS10340) or (BN1078_RS10345 or BN1078_RS09260) or (BN1078_RS10335 or BN1078_RS09270).
- proton [extracellular space] + L-leucine [extracellular space] ⇌ proton [cytosol] + L-leucine [cytosol]. L-leucine reversible transport via proton symport, encoded by BN1078_RS06360 or BN1078_RS17675 or BN1078_RS01395.
- ATP [cytosol] + Water [cytosol] + Maltohexaose [extracellular space] → ADP [cytosol] + proton [cytosol] + Maltohexaose [cytosol] + hydrogenphosphate [cytosol]. maltohexaose transport via ABC system, encoded by (BN1078_RS00120 or BN1078_RS03725) or (BN1078_RS03720 or BN1078_RS00125) or (BN1078_RS03685 or BN1078_RS00115 or BN1078_RS03730).
- ATP [cytosol] + Water [cytosol] + maltotriose [extracellular space] → ADP [cytosol] + proton [cytosol] + maltotriose [cytosol] + hydrogenphosphate [cytosol]. Maltotriose transport via ABC system (EC 3.6.3), encoded by (BN1078_RS00120 or BN1078_RS03725) and (BN1078_RS00115 or BN1078_RS03685 or BN1078_RS03730) and (BN1078_RS00125 or BN1078_RS03720) and unknown gene.
- ATP [cytosol] + Water [cytosol] + Maltose [extracellular space] → ADP [cytosol] + proton [cytosol] + Maltose [cytosol] + hydrogenphosphate [cytosol]. maltose transport via ABC system (EC 3.6.3.19), encoded by (BN1078_RS01115 and unknown gene and BN1078_RS01110) or BN1078_RS03565 or ((BN1078_RS03725 or BN1078_RS00120) and (BN1078_RS03730 or BN1078_RS00115 or BN1078_RS03685) and (BN1078_RS03720 or BN1078_RS00125)).
- Maltose [extracellular space] + Phosphoenolpyruvate [cytosol] → Maltose 6-phosphate [cytosol] + Pyruvate [cytosol]. maltose transport via PEP:Pyr PTS, encoded by unknown gene and BN1078_RS03095 and unknown genes.
- ATP [cytosol] + Water [cytosol] + D-Mannose [extracellular space] → ADP [cytosol] + proton [cytosol] + D-Mannose [cytosol] + hydrogenphosphate [cytosol]. mannose transport via ABC transporter, no gene assigned.
- D-Mannose [extracellular space] + Phosphoenolpyruvate [cytosol] → D-Mannose 6-phosphate [cytosol] + Pyruvate [cytosol]. D-mannose transport via PEP:Pyr PTS, encoded by (BN1078_RS01435 or BN1078_RS01400) or (BN1078_RS03095 and (BN1078_RS01405 or BN1078_RS01440) and (BN1078_RS01410 or BN1078_RS01445) and unknown gene and (BN1078_RS01410 or BN1078_RS01445)).
- ATP [cytosol] + Water [cytosol] + L-methionyl-L-alanine [extracellular space] → ADP [cytosol] + proton [cytosol] + L-methionyl-L-alanine [cytosol] + hydrogenphosphate [cytosol]. L-methionyl-L-alanine transport via ABC system, encoded by BN1078_RS06440 or (BN1078_RS06430 or BN1078_RS14185) or BN1078_RS06435 or (BN1078_RS06420 or BN1078_RS14055 or BN1078_RS03160 or BN1078_RS06505).
- ATP [cytosol] + Water [cytosol] + D-Methionine [extracellular space] → ADP [cytosol] + proton [cytosol] + D-Methionine [cytosol] + hydrogenphosphate [cytosol]. D-methionine transport via ABC system, encoded by (BN1078_RS01055 or BN1078_RS09165) and (BN1078_RS09160 or BN1078_RS01050) and unknown gene.
- ATP [cytosol] + Water [cytosol] + L-Methionine Sulfoxide [extracellular space] → ADP [cytosol] + proton [cytosol] + L-Methionine Sulfoxide [cytosol] + hydrogenphosphate [cytosol]. L-methionine S-oxide transport via ABC system, encoded by (BN1078_RS09165 or BN1078_RS01055) and (BN1078_RS01050 or BN1078_RS09160) and unknown gene.
- ATP [cytosol] + Water [cytosol] + L-methionine-R-sulfoxide [extracellular space] → ADP [cytosol] + proton [cytosol] + L-methionine-R-sulfoxide [cytosol] + hydrogenphosphate [cytosol]. L-methionine R-oxide transport via ABC system, encoded by unknown gene and (BN1078_RS01050 or BN1078_RS09160) and (BN1078_RS09165 or BN1078_RS01055).
- ATP [cytosol] + Water [cytosol] + L-methionine [extracellular space] → ADP [cytosol] + proton [cytosol] + L-methionine [cytosol] + hydrogenphosphate [cytosol]. L-methionine transport via ABC system, encoded by unknown gene and (BN1078_RS09165 or BN1078_RS01055) and (BN1078_RS01050 or BN1078_RS09160).
- D-Mannitol [extracellular space] + Phosphoenolpyruvate [cytosol] → D-Mannitol 1-phosphate [cytosol] + Pyruvate [cytosol]. mannitol transport via PEP:Pyr PTS, encoded by unknown genes and BN1078_RS03095 and unknown genes.
- proton [extracellular space] + Mn2+ [extracellular space] → proton [cytosol] + Mn2+ [cytosol]. manganese transport in via proton symport, encoded by BN1078_RS07450.
- proton [extracellular space] + Sodium [cytosol] ⇌ proton [cytosol] + Sodium [extracellular space]. Sodium Proton Antiporter (H:Na Is 1:1), encoded by unknown genes and BN1078_RS09430) or BN1078_RS17805 or (unknown gene and BN1078_RS17805).
- Ammonium [extracellular space] ⇌ Ammonium [cytosol]. Transport of Ammonium ion (EC 3.2.1.18), no gene assigned.
- proton [extracellular space] + Nitrite [extracellular space] ⇌ proton [cytosol] + Nitrite [cytosol]. nitrite transport in via proton symport, reversible, encoded by BN1078_RS04255 or BN1078_RS17550.
- proton [extracellular space] + Nitrate [extracellular space] → proton [cytosol] + Nitrate [cytosol]. nitrate transport in via proton symport, encoded by BN1078_RS04255 or BN1078_RS17550.
- O2 [extracellular space] → O2 [cytosol]. O2 transport in via diffusion, no gene assigned.
- oxalate(2-) [cytosol] → oxalate(2-) [extracellular space]. Oxalate secretion by diffusion, no gene assigned.
- ATP [cytosol] + Water [cytosol] + Lead [cytosol] → ADP [cytosol] + proton [cytosol] + Lead [extracellular space] + hydrogenphosphate [cytosol]. Lead (Pb+2) ABC transporter, encoded by BN1078_RS04245 or BN1078_RS02200 or BN1078_RS04360 or BN1078_RS04660.
- proton [extracellular space] + L-phenylalanine [extracellular space] ⇌ proton [cytosol] + L-phenylalanine [cytosol]. L-phenylalanine reversible transport via proton symport, no gene assigned.
- ATP [cytosol] + Water [cytosol] + hydrogenphosphate [extracellular space] → ADP [cytosol] + proton [cytosol] + 2 hydrogenphosphate [cytosol]. phosphate transport via ABC system (EC 3.6.3.27), encoded by (BN1078_RS18475 or BN1078_RS00555) and (BN1078_RS18480 or BN1078_RS00560) and (BN1078_RS00565 or BN1078_RS18485) and (BN1078_RS18490 or BN1078_RS18540 or BN1078_RS00570).
- proton [extracellular space] + hydrogenphosphate [extracellular space] → proton [cytosol] + hydrogenphosphate [cytosol]. PIt6b irreversible, encoded by BN1078_RS03985 or BN1078_RS01220.
- 3 Sodium [extracellular space] + hydrogenphosphate [extracellular space] → 3 Sodium [cytosol] + hydrogenphosphate [cytosol]. PIt7ir, encoded by BN1078_RS11715 or BN1078_RS11905.
- Sodium [extracellular space] + (R)-Pantothenate [extracellular space] → Sodium [cytosol] + (R)-Pantothenate [cytosol]. Pantothenate sodium symporter, encoded by BN1078_RS03865.
- proton [cytosol] + Diphosphate [cytosol] → proton [extracellular space] + Diphosphate [extracellular space]. Diphosphate export via proton symport, encoded by BN1078_RS03985 or BN1078_RS01220.
- L-proline [extracellular space] ⇌ L-proline [cytosol]. Transport of Proline via Pat4, encoded by BN1078_RS06255.
- proton [extracellular space] + L-proline [extracellular space] → proton [cytosol] + L-proline [cytosol]. L proline transport in via proton symport, encoded by BN1078_RS06255.
- Sodium [extracellular space] + L-proline [extracellular space] → Sodium [cytosol] + L-proline [cytosol]. Na+/Proline-L Symporter, encoded by BN1078_RS17885 or BN1078_RS13600.
- ATP [cytosol] + Water [cytosol] + Putrescine [extracellular space] → ADP [cytosol] + proton [cytosol] + hydrogenphosphate [cytosol] + Putrescine [cytosol]. Putrescine-ABC transport (EC 3.6.3.31), encoded by unknown gene and BN1078_RS04005 and BN1078_RS04010 and unknown gene and BN1078_RS04020 and BN1078_RS04015 and unknown gene.
- proton [extracellular space] + Riboflavin [extracellular space] ⇌ proton [cytosol] + Riboflavin [cytosol]. riboflavin transport in via proton symport reversible, encoded by BN1078_RS12590.
- Phosphoenolpyruvate [cytosol] + Salicin [extracellular space] → Pyruvate [cytosol] + Salicin 6-phosphate [cytosol]. salicin transport via PEP:Pyr PTS, encoded by BN1078_RS03165 and BN1078_RS03095 and unknown gene and BN1078_RS03165 and BN1078_RS03165.
- Phosphoenolpyruvate [cytosol] + D-glucitol [extracellular space] → Pyruvate [cytosol] + D-Sorbitol 6-phosphate [cytosol]. D sorbitol transport via PEPPyr PTS, encoded by unknown genes and BN1078_RS03095 and unknown gene.
- proton [extracellular space] + L-serine [extracellular space] ⇌ proton [cytosol] + L-serine [cytosol]. L-serine reversible transport via proton symport, encoded by BN1078_RS10535.
- proton [extracellular space] + sulfate [extracellular space] ⇌ proton [cytosol] + sulfate [cytosol]. sulfate transport in via proton symport, encoded by BN1078_RS13920.
- ATP [cytosol] + Water [cytosol] + Spermidine [extracellular space] → ADP [cytosol] + proton [cytosol] + hydrogenphosphate [cytosol] + Spermidine [cytosol]. spermidine transport via ABC system (EC 3.6.3.31), encoded by BN1078_RS04015 and BN1078_RS04020 and unknown genes and BN1078_RS04005 and unknown gene and BN1078_RS04010.
- proton [extracellular space] + Succinate [extracellular space] ⇌ proton [cytosol] + Succinate [cytosol]. succinate transport via proton symport, no gene assigned.
- Phosphoenolpyruvate [cytosol] + Sucrose [extracellular space] → Pyruvate [cytosol] + Sucrose 6-phosphate [cytosol]. sucrose transport via PEP:Pyr PTS (EC 2.7.1.69), encoded by BN1078_RS03095 and BN1078_RS18865 and unknown gene and BN1078_RS18865.
- proton [cytosol] + Thiamin [extracellular space] ⇌ proton [extracellular space] + Thiamin [cytosol]. Thiamine Transport in via Proton Antiport, no gene assigned.
- Phosphoenolpyruvate [cytosol] + Trehalose [extracellular space] → Pyruvate [cytosol] + alpha,alpha-Trehalose 6-phosphate [cytosol]. trehalose transport via PEP:Pyr PTS (EC 2.7.1.69), encoded by BN1078_RS03095 and BN1078_RS14215 and unknown gene and BN1078_RS14215.
- proton [extracellular space] + L-tryptophan [extracellular space] ⇌ proton [cytosol] + L-tryptophan [cytosol]. L-tryptophan reversible transport via proton symport, encoded by BN1078_RS18110.
- proton [extracellular space] + L-tyrosine [extracellular space] ⇌ proton [cytosol] + L-tyrosine [cytosol]. L-tyrosine reversible transport via proton symport, no gene assigned.
- proton [extracellular space] + uracil [extracellular space] → proton [cytosol] + uracil [cytosol]. uracil transport in via proton symport, encoded by BN1078_RS06460.
- ATP [cytosol] + Water [cytosol] + L-valine [extracellular space] → ADP [cytosol] + proton [cytosol] + hydrogenphosphate [cytosol] + L-valine [cytosol]. L-valine transport via ABC system, encoded by (BN1078_RS10350 or BN1078_RS09255) or (BN1078_RS09280 or BN1078_RS10355) or (BN1078_RS09265 or BN1078_RS10340) or (BN1078_RS10345 or BN1078_RS09260) or (BN1078_RS09270 or BN1078_RS10335).
- proton [extracellular space] + L-valine [extracellular space] ⇌ proton [cytosol] + L-valine [cytosol]. L-valine reversible transport via proton symport, encoded by BN1078_RS01395 or BN1078_RS17675 or BN1078_RS06360.
- proton [extracellular space] + Xanthine [extracellular space] → proton [cytosol] + Xanthine [cytosol]. xanthine transport in via proton symport, encoded by BN1078_RS04620 or BN1078_RS13000.
- ATP [cytosol] + Water [cytosol] + aldehydo-D-xylose [extracellular space] → ADP [cytosol] + proton [cytosol] + hydrogenphosphate [cytosol] + aldehydo-D-xylose [cytosol]. D-xylose transport via ABC system, no gene assigned.
- L-glutamate [extracellular space] + Sodium [extracellular space] → L-glutamate [cytosol] + Sodium [cytosol]. Major Facilitator (Mfs) Tcdb:2.A.18.6.3, encoded by (BN1078_RS06875 or BN1078_RS14925 or BN1078_RS07810 or BN1078_RS01325) or BN1078_RS07495.
- L-arginine [extracellular space] + Ornithine [cytosol] ⇌ L-arginine [cytosol] + Ornithine [extracellular space]. Y+Lat2 Utilized Transport, encoded by BN1078_RS10490 or BN1078_RS11900 or BN1078_RS18785 or BN1078_RS10500 or BN1078_RS16995.
- Chloride [extracellular space] ⇌ Chloride [cytosol]. Major Facilitator(MFS) TCDB:2.A.1.14.6, no gene assigned.
- ATP [cytosol] + Cu2+ [extracellular space] + Water [cytosol] → ADP [cytosol] + Cu2+ [cytosol] + proton [cytosol] + hydrogenphosphate [cytosol]. Copper transport via ABC system (EC 3.6.3.4), encoded by BN1078_RS06040 or BN1078_RS04245 or BN1078_RS05915 or BN1078_RS05940 or BN1078_RS04660 or BN1078_RS02200 or BN1078_RS04360.
- ATP [cytosol] + Cu2+ [cytosol] + Water [cytosol] → ADP [cytosol] + Cu2+ [extracellular space] + proton [cytosol] + hydrogenphosphate [cytosol]. Copper export via ATPase (EC 3.6.3, 3.6.3.4), encoded by BN1078_RS06040 or BN1078_RS04245 or BN1078_RS05915 or BN1078_RS04360 or BN1078_RS02200 or BN1078_RS04660 or BN1078_RS05940.
- ATP [cytosol] + Water [cytosol] + magnesium [extracellular space] → ADP [cytosol] + proton [cytosol] + magnesium [cytosol] + hydrogenphosphate [cytosol]. magnesium transport via ABC system (EC 3.6.3.2), no gene assigned.
- magnesium [cytosol] ⇌ magnesium [extracellular space]. magnesium transport in/out via permease (no H+), encoded by BN1078_RS08350.
- ATP [cytosol] + Water [cytosol] + D-ribose [cytosol] → ADP [cytosol] + proton [cytosol] + hydrogenphosphate [cytosol] + D-ribose [extracellular space]. D-ribose transport out via ABC system, encoded by BN1078_RS18835 and BN1078_RS18840 and BN1078_RS18825 and BN1078_RS18830.
- ATP [cytosol] + Water [cytosol] + D-ribose [extracellular space] → ADP [cytosol] + proton [cytosol] + hydrogenphosphate [cytosol] + D-ribose [cytosol]. D-ribose transport via ABC system (EC 3.6.3.17), encoded by BN1078_RS18825 and BN1078_RS18840 and BN1078_RS18835 and BN1078_RS18830.